Pentose and glucuronate interconversion in Puniceibacterium sediminis

Class: Carbohydrate metabolism. Proteins placed by automatic annotation (unreviewed entries).

Member: glucuronate isomerase (EC 5.3.1.12). Genes: uxaC (SAMN06265370_101504, A0A238V207)
  D-glucuronate = D-fructuronate [RHEA:13049]
  aldehydo-D-galacturonate = keto-D-tagaturonate [RHEA:27702]
Member: mannonate dehydratase (EC 4.2.1.8). Genes: uxuA (SAMN06265370_101496, A0A238V279), uxuA (SAMN06265370_1161, A0A238YBT8)
  D-mannonate = 2-dehydro-3-deoxy-D-gluconate + H2O [RHEA:20097]
